Propanoate metabolism in Metallosphaera cuprina Ar-4
Subsystem of KBase model GCF_000204925.1, a genome-scale metabolic model of Metallosphaera cuprina Ar-4. It holds 7 reactions and 7 genes.
The model file names no subsystems; reactions are grouped by the subsystem or pathway that their identifiers have in BiGG, VMH, KEGG or MetaCyc, so a group may be only a fragment of its pathway.

1. propanoyl-CoA:oxaloacetate C-propanoyltransferase (thioester-hydrolysing, 1-carboxyethyl-forming), EC 2.3.3.5, 4.1.3.31
   CoA + H+ + 2-Methylcitrate <=> H2O + Oxaloacetate + Propionyl-CoA  (cytosol)
   Genes: gltA

2. Propanoate:CoA ligase (ADP-forming), EC 6.2.1.13
   ATP + CoA + Propionate <=> ADP + Phosphate + Propionyl-CoA  (cytosol)
   Genes: MCUP_RS04770 and acs and MCUP_RS07905 and acs

3. (2S,3R)-3-hydroxybutane-1,2,3-tricarboxylate pyruvate-lyase (succinate-forming), EC 4.1.3.30
   Methylisocitrate <=> Pyruvate + Succinate  (cytosol)
   Genes: prpB

4. ATP:propanoate adenylyltransferase, EC 6.2.1.1, 6.2.1.17
   PPi + Propionyladenylate => ATP + Propionate  (cytosol)
   Genes: MCUP_RS04770 and acs and MCUP_RS07905 and acs

5. Propionyladenylate:CoA propionyltransferase, EC 6.2.1.1, 6.2.1.17
   CoA + Propionyladenylate => AMP + H+ + Propionyl-CoA  (cytosol)
   Genes: MCUP_RS04770 and acs and MCUP_RS07905 and acs

6. 2-Hydroxybutane-1,2,3-tricarboxylate hydro-lyase, EC 4.2.1.79
   2-Methylcitrate <=> H2O + cis-2-Methylaconitate  (cytosol)
   Genes: MCUP_RS08450

7. (2S,3R)-3-Hydroxybutane-1,2,3-tricarboxylate hydro-lyase, EC 4.2.1.99
   Methylisocitrate <=> H2O + cis-2-Methylaconitate  (cytosol)
   Genes: acnA

Genes: gltA, prpB, MCUP_RS04770, acs, MCUP_RS07905, MCUP_RS08450, acnA